Pathway: Pantothenate and CoA biosynthesis - Desulfosudis oleivorans
KEGG pathway dol00770
Organism: Desulfosudis oleivorans (Prokaryotes > Bacteria > Thermodesulfobacteriota > Desulfosudis)
Projected from a reference pathway through KEGG orthologs, so not all of it need apply to this organism.
Class: Metabolism > Metabolism of cofactors and vitamins

[Coenzyme A biosynthesis, pantothenate => CoA (module M00120, complete in this genome)]
1) Pantothenate => D-4'-Phosphopantothenate. ATP + Pantothenate <=> ADP + D-4'-Phosphopantothenate (R03018, EC 2.7.1.33). Catalysed by type III pantothenate kinase: Dole_3046.
2) D-4'-Phosphopantothenate => (R)-4'-Phosphopantothenoyl-L-cysteine. CTP + D-4'-Phosphopantothenate + L-Cysteine <=> CMP + Diphosphate + (R)-4'-Phosphopantothenoyl-L-cysteine (R04231, EC 6.3.2.5). Catalysed by phosphopantothenoylcysteine decarboxylase / phosphopantothenate---cysteine ligase: Dole_1592.
3) (R)-4'-Phosphopantothenoyl-L-cysteine => Pantetheine 4'-phosphate. (R)-4'-Phosphopantothenoyl-L-cysteine <=> Pantetheine 4'-phosphate + CO2 (R03269, EC 4.1.1.36). Catalysed by phosphopantothenoylcysteine decarboxylase / phosphopantothenate---cysteine ligase: Dole_1592.
4) Pantetheine 4'-phosphate <=> Dephospho-CoA. ATP + Pantetheine 4'-phosphate <=> Diphosphate + Dephospho-CoA (R03035, EC 2.7.7.3). Catalysed by pantetheine-phosphate adenylyltransferase: Dole_2741.
5) Dephospho-CoA => CoA. ATP + Dephospho-CoA <=> ADP + CoA (R00130, EC 2.7.1.24). Catalysed by dephospho-CoA kinase: Dole_2184.

[Pantothenate biosynthesis, valine/L-aspartate => pantothenate (module M00119, partly present)]
1) L-Valine <=> 3-Methyl-2-oxobutanoic acid. L-Valine + 2-Oxoglutarate <=> 3-Methyl-2-oxobutanoic acid + L-Glutamate (R01214, EC 2.6.1.42). Catalysed by branched-chain amino acid aminotransferase: Dole_2663.
2) 3-Methyl-2-oxobutanoic acid => 2-Dehydropantoate. 5,10-Methylenetetrahydrofolate + 3-Methyl-2-oxobutanoic acid + H2O <=> Tetrahydrofolate + 2-Dehydropantoate (R01226, EC 2.1.2.11). Catalysed by 3-methyl-2-oxobutanoate hydroxymethyltransferase: Dole_1084.
3) 2-Dehydropantoate <=> (R)-Pantoate. (R)-Pantoate + NADP+ <=> 2-Dehydropantoate + NADPH + H+ (R02472, EC 1.1.1.169). Catalysed by 2-dehydropantoate 2-reductase: Dole_1979.
4) New starting compound: L-Aspartate => beta-Alanine. Reaction R00489. No gene is listed for this step.
5) (R)-Pantoate + beta-Alanine => Pantothenate. ATP + (R)-Pantoate + beta-Alanine <=> AMP + Diphosphate + Pantothenate (R02473, EC 6.3.2.1). Catalysed by pantoate--beta-alanine ligase: Dole_0042.

[Further reactions]
- Pantetheine 4'-phosphate <=> Dephospho-CoA. Dephospho-CoA + H2O <=> Pantetheine 4'-phosphate + AMP (R03036, EC 3.6.1.9). Catalysed by nucleoside triphosphate diphosphatase: Dole_0781.
- CoA + Apo-[acyl-carrier protein] => Acyl-carrier protein + Adenosine 3',5'-bisphosphate. CoA + Apo-[acyl-carrier protein] <=> Adenosine 3',5'-bisphosphate + Acyl-carrier protein (R01625, EC 2.7.8.-). Catalysed by 4'-phosphopantetheinyl transferase: Dole_3064.
- Pyruvate => (S)-2-Acetolactate. (S)-2-Acetolactate + CO2 <=> 2 Pyruvate (R00226, EC 2.2.1.6). Catalysed by acetolactate synthase I/II/III large subunit: Dole_2037; acetolactate synthase I/III small subunit: Dole_2038.
- (S)-2-Acetolactate => (R)-2,3-Dihydroxy-3-methylbutanoate. (R)-2,3-Dihydroxy-3-methylbutanoate + NADP+ <=> (S)-2-Acetolactate + NADPH + H+ (R04439, EC 1.1.1.86). Catalysed by ketol-acid reductoisomerase: Dole_2039.
- (R)-2,3-Dihydroxy-3-methylbutanoate => 3-Methyl-2-oxobutanoic acid. (R)-2,3-Dihydroxy-3-methylbutanoate <=> 3-Methyl-2-oxobutanoic acid + H2O (R04441, EC 4.2.1.9). Catalysed by dihydroxy-acid dehydratase: Dole_2036.
- Pantetheine => Pantetheine 4'-phosphate. ATP + Pantetheine <=> ADP + Pantetheine 4'-phosphate (R02971, EC 2.7.1.33). Catalysed by type III pantothenate kinase: Dole_3046.
- N-((R)-Pantothenoyl)-L-cysteine => (R)-4'-Phosphopantothenoyl-L-cysteine. ATP + N-((R)-Pantothenoyl)-L-cysteine <=> ADP + (R)-4'-Phosphopantothenoyl-L-cysteine (R04391, EC 2.7.1.33). Catalysed by type III pantothenate kinase: Dole_3046.

[Modules complete in this genome]
- Valine/isoleucine biosynthesis, pyruvate => valine / 2-oxobutanoate => isoleucine (M00019)
- Coenzyme A biosynthesis, pantothenate => CoA (M00120)
